Purine nucleoside salvage in Runella defluvii

Class: Purine metabolism. Proteins placed by automatic annotation (unreviewed entries).

Other members. Genes: FHS57_001935 (A0A7W5ZJE1)
